Organism: Pelotomaculum propionicicum. Proteins placed by automatic annotation (unreviewed entries).

Sub-pathway: D-glyceraldehyde 3-phosphate and acetaldehyde from 2-deoxy-alpha-D-ribose 1-phosphate
Step 2 of 2: deoxyribose-phosphate aldolase (EC 4.1.2.4). Genes: deoC (Pmgp_02692, A0A4Y7RNV5)
  2-deoxy-D-ribose 5-phosphate = D-glyceraldehyde 3-phosphate + acetaldehyde [RHEA:12821]

Pathway: 2-deoxy-D-ribose 1-phosphate degradation (carbohydrate degradation) in Pelotomaculum propionicicum.
